Path2Models BMID000000141332: Butanoate metabolism
Organism: Sulfurihydrogenibium sp. (strain YO3AOP1)
7 reactions and 15 genes.
The model assigns no subsystems; reactions are grouped by the KEGG pathway of their KEGG reaction, so a group may be only a fragment of its pathway. Arrows are two-way because the pipeline did not curate directions.

- succinate(2-) + Ubiquinone ⇌ Ubiquinol + fumarate(2-) in the intracellular. Succinate:ubiquinone oxidoreductase (EC 1.3.5.1), encoded by SYO3AOP1_0248 or SYO3AOP1_0376 or SYO3AOP1_1605. KEGG R02164.
- H(+) + butanoyl-CoA + NADPH ⇌ butanal + CoA + NADP(+) in the intracellular. butanal:NADP+ oxidoreductase (CoA-acylating) (EC 1.2.1.10, 1.2.1.57), no gene assigned. KEGG R01173.
- H(+) + NADH(2-) + butanal ⇌ butan-1-ol + NAD(+) in the intracellular. R03544 (EC 1.1.1.-), encoded by SYO3AOP1_1382. KEGG R03544.
- H(+) + butanal + NADPH ⇌ butan-1-ol + NADP(+) in the intracellular. R03545 (EC 1.1.1.-), encoded by SYO3AOP1_1382. KEGG R03545.
- H(+) + CO(2) + reduced ferredoxin + acetyl-CoA(4-) ⇌ CoA + oxidized ferredoxin + pyruvate in the intracellular. pyruvate:ferredoxin 2-oxidoreductase (CoA-acetylating) (EC 1.2.7.-, 1.2.7.1), encoded by SYO3AOP1_0612 or SYO3AOP1_0613 or SYO3AOP1_0614 or SYO3AOP1_0615 or SYO3AOP1_0898 or MetaCyc_GI6I_638_MONOMER or MetaCyc_GI6I_639_MONOMER or MetaCyc_GI6I_641_MONOMER. KEGG R01196.
- H(+) + 2 pyruvate ⇌ CO(2) + 2-acetyllactate in the intracellular. pyruvate:pyruvate acetaldehydetransferase (decarboxylating) (EC 2.2.1.6, 4.1.3.18), encoded by SYO3AOP1_0230 or SYO3AOP1_0231 or MetaCyc_GI6I_237_MONOMER. KEGG R00006, R00226.
- CoA + pyruvate ⇌ acetyl-CoA(4-) + formate in the intracellular. Acetyl-CoA:formate C-acetyltransferase (EC 1.97.1.4, 2.3.1.54), encoded by SYO3AOP1_0612 or SYO3AOP1_0613 or SYO3AOP1_0614 or SYO3AOP1_0615 or SYO3AOP1_0898. KEGG R00212.

Genes: SYO3AOP1_0612, SYO3AOP1_0613, SYO3AOP1_0614, SYO3AOP1_0615, SYO3AOP1_0898, MetaCyc_GI6I_638_MONOMER, MetaCyc_GI6I_639_MONOMER, MetaCyc_GI6I_641_MONOMER, SYO3AOP1_0230, SYO3AOP1_0231, MetaCyc_GI6I_237_MONOMER, SYO3AOP1_1382, SYO3AOP1_0248, SYO3AOP1_0376, SYO3AOP1_1605